Protein degradation > peptidase families > serine-type peptidase activities
Chondrus crispus, MapMan bin assignment (Mercator4 X4, Ensembl Plants 39)

Identifier: 19.5.2
Parent bin: Protein degradation > peptidase families
Child terms with annotated genes: Protein degradation > peptidase families > serine-type peptidase activities > subtilisin-type protease families (1); Protein degradation > peptidase families > serine-type peptidase activities > Deg protease (8); Protein degradation > peptidase families > serine-type peptidase activities > mitochondrion Clp-type protease complex (4); Protein degradation > peptidase families > serine-type peptidase activities > chloroplast Clp-type protease complex (5); Protein degradation > peptidase families > serine-type peptidase activities > LON protease (3); Protein degradation > peptidase families > serine-type peptidase activities > SppA plastidial protease (1); Protein degradation > peptidase families > serine-type peptidase activities > Rhomboid protease (4)

Protein degradation > peptidase families > serine-type peptidase activities > subtilisin-type protease families (1):
- CHC_T00004250001 (hypothetical protein)

Protein degradation > peptidase families > serine-type peptidase activities > Deg protease (8):
CHC_T00003774001 CHC_T00005552001 CHC_T00001552001 CHC_T00007659001 CHC_T00003287001 CHC_T00005341001 CHC_T00005342001 CHC_T00001466001

Protein degradation > peptidase families > serine-type peptidase activities > mitochondrion Clp-type protease complex (4):
CHC_T00006198001 CHC_T00000060001 CHC_T00009395001 CHC_T00008948001

Protein degradation > peptidase families > serine-type peptidase activities > chloroplast Clp-type protease complex (5):
clpC, CHC_T00008566001, CHC_T00008800001, CHC_T00008948001, CHC_T00008562001

Protein degradation > peptidase families > serine-type peptidase activities > LON protease (3):
- CHC_T00001359001 (hypothetical protein)
- CHC_T00003469001 (hypothetical protein)
- CHC_T00009404001 (probable ATP-dependent protease Lon)

Protein degradation > peptidase families > serine-type peptidase activities > SppA plastidial protease (1):
- CHC_T00002042001 (hypothetical protein)

Protein degradation > peptidase families > serine-type peptidase activities > Rhomboid protease (4):
CHC_T00000735001, CHC_T00002508001, CHC_T00003635001, CHC_T00007931001
